# Aminoacyl-tRNA biosynthesis - Candidatus Desulforudis audaxviator
KEGG pathway dau00970
Organism: Candidatus Desulforudis audaxviator (Prokaryotes > Bacteria > Clostridia > Desulforudis)
Projected from a reference pathway through KEGG orthologs, so not all of it need apply to this organism.
Class: Genetic Information Processing > Translation

[Reactions]
  L-Tyrosine => L-Tyrosyl-tRNA(Tyr). ATP + L-Tyrosine + tRNA(Tyr) <=> AMP + Diphosphate + L-Tyrosyl-tRNA(Tyr) (R02918, EC 6.1.1.1). Catalysed by tyrosyl-tRNA synthetase: Daud_1368.
  L-Alanine => L-Alanyl-tRNA. ATP + L-Alanine + tRNA(Ala) <=> AMP + Diphosphate + L-Alanyl-tRNA (R03038, EC 6.1.1.7). Catalysed by alanyl-tRNA synthetase: Daud_0912.
  L-Arginine => L-Arginyl-tRNA(Arg). ATP + L-Arginine + tRNA(Arg) <=> AMP + Diphosphate + L-Arginyl-tRNA(Arg) (R03646, EC 6.1.1.19). Catalysed by arginyl-tRNA synthetase: Daud_2181.
  L-Asparaginyl-tRNA(Asn) => L-Aspartyl-tRNA(Asn). L-Asparaginyl-tRNA(Asn) + L-Glutamate + Orthophosphate + ADP <=> L-Aspartyl-tRNA(Asn) + L-Glutamine + ATP + H2O (R04212, EC 6.3.5.6). Catalysed by aspartyl-tRNA(Asn)/glutamyl-tRNA(Gln) amidotransferase subunit A: Daud_1033; aspartyl-tRNA(Asn)/glutamyl-tRNA(Gln) amidotransferase subunit B: Daud_0379, Daud_1034; aspartyl-tRNA(Asn)/glutamyl-tRNA(Gln) amidotransferase subunit C: Daud_1032.
  L-Cysteine => L-Cysteinyl-tRNA(Cys). ATP + L-Cysteine + tRNA(Cys) <=> AMP + Diphosphate + L-Cysteinyl-tRNA(Cys) (R03650, EC 6.1.1.16). Catalysed by cysteinyl-tRNA synthetase: Daud_0188.
  L-Glutamate => L-Glutamyl-tRNA(Gln). ATP + L-Glutamate + tRNA(Gln) <=> AMP + Diphosphate + L-Glutamyl-tRNA(Gln) (R03651, EC 6.1.1.24). Catalysed by nondiscriminating glutamyl-tRNA synthetase: Daud_1531.
  Glutaminyl-tRNA => L-Glutamyl-tRNA(Gln). Glutaminyl-tRNA + L-Glutamate + Orthophosphate + ADP <=> L-Glutamyl-tRNA(Gln) + L-Glutamine + ATP + H2O (R03905, EC 6.3.5.7). Catalysed by aspartyl-tRNA(Asn)/glutamyl-tRNA(Gln) amidotransferase subunit A: Daud_1033; aspartyl-tRNA(Asn)/glutamyl-tRNA(Gln) amidotransferase subunit B: Daud_0379, Daud_1034; aspartyl-tRNA(Asn)/glutamyl-tRNA(Gln) amidotransferase subunit C: Daud_1032.
  Glycine => Glycyl-tRNA(Gly). ATP + Glycine + tRNA(Gly) <=> AMP + Diphosphate + Glycyl-tRNA(Gly) (R03654, EC 6.1.1.14). Catalysed by glycyl-tRNA synthetase alpha chain: Daud_0484; glycyl-tRNA synthetase beta chain: Daud_0485.
  L-Histidine => L-Histidyl-tRNA(His). ATP + L-Histidine + tRNA(His) <=> AMP + Diphosphate + L-Histidyl-tRNA(His) (R03655, EC 6.1.1.21). Catalysed by histidyl-tRNA synthetase: Daud_0905.
  L-Isoleucine => L-Isoleucyl-tRNA(Ile). ATP + L-Isoleucine + tRNA(Ile) <=> AMP + Diphosphate + L-Isoleucyl-tRNA(Ile) (R03656, EC 6.1.1.5). Catalysed by isoleucyl-tRNA synthetase: Daud_1408.
  L-Leucine => L-Leucyl-tRNA. ATP + L-Leucine + tRNA(Leu) <=> AMP + Diphosphate + L-Leucyl-tRNA (R03657, EC 6.1.1.4). Catalysed by leucyl-tRNA synthetase: Daud_1865.
  L-Lysine => L-Lysyl-tRNA. ATP + L-Lysine + tRNA(Lys) <=> AMP + Diphosphate + L-Lysyl-tRNA (R03658, EC 6.1.1.6). Catalysed by lysyl-tRNA synthetase, class II: Daud_0131.
  L-Methionine => L-Methionyl-tRNA. ATP + L-Methionine + tRNA(Met) <=> AMP + Diphosphate + L-Methionyl-tRNA (R03659, EC 6.1.1.10). Catalysed by methionyl-tRNA synthetase: Daud_0041.
  L-Methionyl-tRNA + 10-Formyltetrahydrofolate <=> Tetrahydrofolate + N-Formylmethionyl-tRNA (R03940, EC 2.1.2.9). Catalysed by methionyl-tRNA formyltransferase: Daud_1592.
  L-Phenylalanine => L-Phenylalanyl-tRNA(Phe). ATP + L-Phenylalanine + tRNA(Phe) <=> AMP + Diphosphate + L-Phenylalanyl-tRNA(Phe) (R03660, EC 6.1.1.20). Catalysed by phenylalanyl-tRNA synthetase alpha chain: Daud_1378; phenylalanyl-tRNA synthetase beta chain: Daud_1377.
  L-Proline => L-Prolyl-tRNA(Pro). ATP + L-Proline + tRNA(Pro) <=> AMP + Diphosphate + L-Prolyl-tRNA(Pro) (R03661, EC 6.1.1.15). Catalysed by prolyl-tRNA synthetase: Daud_0618.
  L-Serine => L-Seryl-tRNA(Ser). ATP + L-Serine + tRNA(Ser) <=> AMP + Diphosphate + L-Seryl-tRNA(Ser) (R03662, EC 6.1.1.11). Catalysed by seryl-tRNA synthetase: Daud_0013.
  L-Threonine => L-Threonyl-tRNA(Thr). ATP + L-Threonine + tRNA(Thr) <=> AMP + Diphosphate + L-Threonyl-tRNA(Thr) (R03663, EC 6.1.1.3). Catalysed by threonyl-tRNA synthetase: Daud_1384.
  L-Tryptophan => L-Tryptophanyl-tRNA(Trp). ATP + L-Tryptophan + tRNA(Trp) <=> AMP + Diphosphate + L-Tryptophanyl-tRNA(Trp) (R03664, EC 6.1.1.2). Catalysed by tryptophanyl-tRNA synthetase: Daud_1201.
  L-Valine => L-Valyl-tRNA(Val). ATP + L-Valine + tRNA(Val) <=> AMP + Diphosphate + L-Valyl-tRNA(Val) (R03665, EC 6.1.1.9). Catalysed by valyl-tRNA synthetase: Daud_1473.
  L-Aspartate => L-Aspartyl-tRNA(Asp). tRNA(Asp) + L-Aspartate + ATP <=> L-Aspartyl-tRNA(Asp) + Diphosphate + AMP (R05577, EC 6.1.1.12). Catalysed by aspartyl-tRNA synthetase: Daud_0906.
  L-Glutamate => L-Glutamyl-tRNA(Glu). tRNA(Glu) + L-Glutamate + ATP <=> L-Glutamyl-tRNA(Glu) + Diphosphate + AMP (R05578, EC 6.1.1.17, 6.1.1.24). Catalysed by glutamyl-tRNA synthetase: Daud_1531.
  L-Serine => L-Seryl-tRNA(Sec). ATP + L-Serine + tRNA(Sec) <=> AMP + Diphosphate + L-Seryl-tRNA(Sec) (R08218, EC 6.1.1.11). Catalysed by seryl-tRNA synthetase: Daud_0013.
  L-Seryl-tRNA(Sec) => L-Selenocysteinyl-tRNA(Sec). L-Seryl-tRNA(Sec) + Selenophosphoric acid <=> L-Selenocysteinyl-tRNA(Sec) + Orthophosphate (R08219, EC 2.9.1.1). Catalysed by L-seryl-tRNA(Ser) seleniumtransferase: Daud_1093.

[Other genes on the map]
  Daud_R0032: tRNA-Ala [K14218]
  Daud_R0048: tRNA-Ala [K14218]
  Daud_R0054: tRNA-Ala [K14218]
  Daud_R0003: tRNA-Arg [K14219]
  Daud_R0004: tRNA-Arg [K14219]
  Daud_R0040: tRNA-Arg [K14219]
  Daud_R0042: tRNA-Arg [K14219]
  Daud_R0010: tRNA-Asn [K14220]
  Daud_R0051: tRNA-Asp [K14221]
  Daud_R0050: tRNA-Cys [K14222]
  Daud_R0037: tRNA-Gln [K14223]
  Daud_R0044: tRNA-Gln [K14223]
  Daud_R0043: tRNA-Glu [K14224]
  Daud_R0056: tRNA-Glu [K14224]
  Daud_R0041: tRNA-Gly [K14225]
  Daud_R0053: tRNA-Gly [K14225]
  Daud_R0055: tRNA-Gly [K14225]
  Daud_R0038: tRNA-His [K14226]
  Daud_R0033: tRNA-Ile [K14227]
  Daud_R0019: tRNA-Leu [K14228]
  Daud_R0024: tRNA-Leu [K14228]
  Daud_R0029: tRNA-Leu [K14228]
  Daud_R0039: tRNA-Leu [K14228]
  Daud_R0049: tRNA-Leu [K14228]
  Daud_R0020: tRNA-Lys [K14229]
  Daud_R0036: tRNA-Lys [K14229]
  Daud_R0012: tRNA-Met [K14230]
  Daud_R0014: tRNA-Met [K14230]
  Daud_R0052: tRNA-Phe [K14231]
  Daud_R0022: tRNA-Pro [K14232]
  Daud_R0026: tRNA-Pro [K14232]
  Daud_R0027: tRNA-Pro [K14232]
  Daud_R0001: tRNA-Ser [K14233]
  Daud_R0002: tRNA-Ser [K14233]
  Daud_R0005: tRNA-Ser [K14233]
  Daud_R0006: tRNA-Ser [K14233]
  Daud_R0011: tRNA-Thr [K14234]
  Daud_R0013: tRNA-Thr [K14234]
  Daud_R0045: tRNA-Thr [K14234]
  Daud_R0028: tRNA-Trp [K14235]
  Daud_R0021: tRNA-Tyr [K14236]
  Daud_R0017: tRNA-Val [K14237]
  Daud_R0035: tRNA-Val [K14237]
  Daud_R0046: tRNA-Val [K14237]
  Daud_R0023: tRNA-Sec [K14238]
